A KEGG organism pathway
Organism: Hydrogenophaga pseudoflava (Prokaryotes > Bacteria > Betaproteobacteria > Hydrogenophaga)
Genes are placed on KEGG's reference pathway by orthology. The organism may not use every step.

## Reaction sequence 1
1) Catechol => 2-Hydroxymuconate semialdehyde. Catechol + Oxygen <=> 2-Hydroxymuconate semialdehyde (R00816, EC 1.13.11.2). Catalysed by catechol 2,3-dioxygenase: xylE (HPF_01890).
2) 2-Hydroxymuconate semialdehyde => 2-Hydroxymuconate. 2-Hydroxymuconate semialdehyde + NAD+ + H2O <=> 2-Hydroxymuconate + NADH + H+ (R02762, EC 1.2.1.85). Catalysed by aminomuconate-semialdehyde/2-hydroxymuconate-6-semialdehyde dehydrogenase: xylG1 (HPF_01880).
3) 2-Hydroxymuconate <=> gamma-Oxalocrotonate (R03966, EC 5.3.2.6). Catalysed by 4-oxalocrotonate tautomerase: dmpI (HPF_01840), HPF_21800.
4) gamma-Oxalocrotonate => 2-Hydroxy-2,4-pentadienoate. gamma-Oxalocrotonate <=> 2-Hydroxy-2,4-pentadienoate + CO2 (R02602, EC 4.1.1.77). Catalysed by 2-oxo-3-hexenedioate decarboxylase: tesE2 (HPF_01820), tesE3 (HPF_01865).
Alternative to steps 2-4: 2-Hydroxymuconate semialdehyde => 2-Hydroxy-2,4-pentadienoate. 2-Hydroxy-2,4-pentadienoate + Formate <=> 2-Hydroxymuconate semialdehyde + H2O (R02604, EC 3.7.1.9). Catalysed by 2-hydroxymuconate-semialdehyde hydrolase: xylF1 (HPF_01875).
5) 2-Hydroxy-2,4-pentadienoate => 4-Hydroxy-2-oxopentanoate. 2-Hydroxy-2,4-pentadienoate + H2O <=> 4-Hydroxy-2-oxopentanoate (R02601, EC 4.2.1.80). Catalysed by 2-oxopent-4-enoate/cis-2-oxohex-4-enoate hydratase: xylJ (HPF_01870).
6) 4-Hydroxy-2-oxopentanoate => Pyruvate + Acetaldehyde. Acetaldehyde + Pyruvate <=> 4-Hydroxy-2-oxopentanoate (R00750, EC 4.1.3.39). Catalysed by 4-hydroxy 2-oxovalerate aldolase: mhpE (HPF_15300); 4-hydroxy-2-oxovalerate/4-hydroxy-2-oxohexanoate aldolase: bphI (HPF_01850).
7) Acetaldehyde <=> Acetyl-CoA. Acetaldehyde + CoA + NAD+ <=> Acetyl-CoA + NADH + H+ (R00228, EC 1.2.1.10). Catalysed by acetaldehyde/propanal dehydrogenase: bphJ (HPF_01855).
8) New starting compound: 4-Methylcatechol => 2-Hydroxy-5-methyl-cis,cis-muconic semialdehyde. 4-Methylcatechol + Oxygen <=> 2-Hydroxy-5-methyl-cis,cis-muconic semialdehyde (R05295, EC 1.13.11.2). Catalysed by catechol 2,3-dioxygenase: xylE.
9) 2-Hydroxy-5-methyl-cis,cis-muconic semialdehyde => 2-Hydroxy-5-methyl-cis,cis-muconate. 2-Hydroxy-5-methyl-cis,cis-muconic semialdehyde + NAD+ + H2O <=> 2-Hydroxy-5-methyl-cis,cis-muconate + NADH + H+ (R05353, EC 1.2.1.85). Catalysed by aminomuconate-semialdehyde/2-hydroxymuconate-6-semialdehyde dehydrogenase: xylG1.
10) 2-Hydroxy-5-methyl-cis,cis-muconate <=> 2-Oxo-5-methyl-cis-muconate (R05389, EC 5.3.2.6). Catalysed by 4-oxalocrotonate tautomerase: dmpI, HPF_21800.
11) 2-Oxo-5-methyl-cis-muconate => 2-Hydroxy-cis-hex-2,4-dienoate. 2-Oxo-5-methyl-cis-muconate <=> 2-Hydroxy-cis-hex-2,4-dienoate + CO2 (R05374, EC 4.1.1.77). Catalysed by 2-oxo-3-hexenedioate decarboxylase: tesE2, tesE3.
Alternative to steps 9-11: 2-Hydroxy-5-methyl-cis,cis-muconic semialdehyde => 2-Hydroxy-cis-hex-2,4-dienoate. 2-Hydroxy-5-methyl-cis,cis-muconic semialdehyde + H2O <=> Formate + 2-Hydroxy-cis-hex-2,4-dienoate (R05865, EC 3.7.1.9). Catalysed by 2-hydroxymuconate-semialdehyde hydrolase: xylF1.
12) 2-Hydroxy-cis-hex-2,4-dienoate => 4-Hydroxy-2-oxohexanoic acid. 2-Hydroxy-cis-hex-2,4-dienoate + H2O <=> 4-Hydroxy-2-oxohexanoic acid (R05864, EC 4.2.1.132). Catalysed by 2-oxopent-4-enoate/cis-2-oxohex-4-enoate hydratase: xylJ.
13) 4-Hydroxy-2-oxohexanoic acid => Pyruvate + Propanal. Propanal + Pyruvate <=> 4-Hydroxy-2-oxohexanoic acid (R05298, EC 4.1.3.43). Catalysed by 4-hydroxy-2-oxovalerate/4-hydroxy-2-oxohexanoate aldolase: bphI.
14) Propanal <=> Propanoyl-CoA. Propanal + NAD+ + CoA <=> Propanoyl-CoA + NADH + H+ (R09097, EC 1.2.1.87). Catalysed by acetaldehyde/propanal dehydrogenase: bphJ.

## Further reactions
2,3-Dihydroxy-p-cumate => 2-Hydroxy-3-carboxy-6-oxo-7-methylocta-2,4-dienoate. 2,3-Dihydroxy-p-cumate + Oxygen <=> 2-Hydroxy-3-carboxy-6-oxo-7-methylocta-2,4-dienoate (R05248, EC 1.13.11.-). Catalysed by 2,3-dihydroxy-p-cumate/2,3-dihydroxybenzoate 3,4-dioxygenase: nsaC (HPF_01755).
2-Hydroxy-3-carboxy-6-oxo-7-methylocta-2,4-dienoate => 2-Hydroxy-6-oxo-7-methylocta-2,4-dienoate. 2-Hydroxy-3-carboxy-6-oxo-7-methylocta-2,4-dienoate <=> 2-Hydroxy-6-oxo-7-methylocta-2,4-dienoate + CO2 (R05377, EC 4.1.1.-). Catalysed by HCOMODA/2-hydroxy-3-carboxy-muconic semialdehyde decarboxylase: HPF_01750.
cis-1,2-Dihydroxy-4-methylcyclohexa-3,5-diene-1-carboxylate => 4-Methylcatechol. cis-1,2-Dihydroxy-4-methylcyclohexa-3,5-diene-1-carboxylate + NAD+ <=> 4-Methylcatechol + CO2 + NADH + H+ (R05292, EC 1.3.1.67). Catalysed by dihydroxycyclohexadiene carboxylate dehydrogenase: lvr (HPF_01835).
1,2-Dihydroxy-6-methylcyclohexa-3,5-dienecarboxylate => 2,3-Dihydroxytoluene. 1,2-Dihydroxy-6-methylcyclohexa-3,5-dienecarboxylate + NAD+ <=> 2,3-Dihydroxytoluene + NADH + CO2 + H+ (R05314, EC 1.3.1.68). Catalysed by dihydroxycyclohexadiene carboxylate dehydrogenase: lvr.
1,6-Dihydroxy-5-methylcyclohexa-2,4-dienecarboxylate => 2,3-Dihydroxytoluene. 1,6-Dihydroxy-5-methylcyclohexa-2,4-dienecarboxylate + NAD+ <=> 2,3-Dihydroxytoluene + CO2 + NADH + H+ (R05309, EC 1.3.1.-). Catalysed by dihydroxycyclohexadiene carboxylate dehydrogenase: lvr.
cis-1,2-Dihydroxy-4-methylcyclohexa-3,5-diene-1-carboxylate => 4-Methylcatechol. cis-1,2-Dihydroxy-4-methylcyclohexa-3,5-diene-1-carboxylate + NADP+ <=> 4-Methylcatechol + CO2 + NADPH + H+ (R05293, EC 1.3.1.67). Catalysed by dihydroxycyclohexadiene carboxylate dehydrogenase: lvr.
2,3-Dihydroxytoluene => 2-Hydroxy-6-keto-2,4-heptadienoate. 2,3-Dihydroxytoluene + Oxygen <=> 2-Hydroxy-6-keto-2,4-heptadienoate (R04089, EC 1.13.11.2). Catalysed by catechol 2,3-dioxygenase: xylE.

This pathway is Xylene degradation - Hydrogenophaga pseudoflava.
KEGG pathway hpse00622
Class: Metabolism > Xenobiotics biodegradation and metabolism

## Modules complete in this genome
Catechol meta-cleavage, catechol => acetyl-CoA / 4-methylcatechol => propanoyl-CoA (M00569)
